Ectoine biosynthesis in Pseudohaliea rubra DSM 19751

Class: Amine and polyamine biosynthesis. Proteins placed by automatic annotation (unreviewed entries).

Sub-pathway: L-ectoine from L-aspartate 4-semialdehyde
Step 1 of 3: diaminobutyrate--2-oxoglutarate transaminase (EC 2.6.1.76). Genes: HRUBRA_01997 (A0A095VRD6)
  L-2,4-diaminobutanoate + 2-oxoglutarate = L-aspartate 4-semialdehyde + L-glutamate [RHEA:11160]
Step 3 of 3: ectoine synthase (EC 4.2.1.108). Genes: ectC (HRUBRA_01998, A0A095WYD1)
  (2S)-4-acetamido-2-aminobutanoate = L-ectoine + H2O [RHEA:17281]
